L-serine biosynthesis in Aquimarina amphilecti

Class: Amino-acid biosynthesis. Proteins placed by automatic annotation (unreviewed entries).

Sub-pathway: L-serine from 3-phospho-D-glycerate
Step 2 of 3: phosphoserine transaminase (EC 2.6.1.52). Genes: serC (SAMN04487910_0864, A0A1H7I5W4)
  O-phospho-L-serine + 2-oxoglutarate = 3-phosphooxypyruvate + L-glutamate [RHEA:14329]
  4-(phosphooxy)-L-threonine + 2-oxoglutarate = (R)-3-hydroxy-2-oxo-4-phosphooxybutanoate + L-glutamate [RHEA:16573]
